Urea cycle in Odocoileus virginianus

Class: Nitrogen metabolism. Proteins placed by automatic annotation (unreviewed entries).

Sub-pathway: L-citrulline from L-ornithine and carbamoyl phosphate
Step 1 of 1: ornithine carbamoyltransferase (EC 2.1.3.3). Genes: OTC (A0A6J0Z5C2)
  carbamoyl phosphate + L-ornithine = L-citrulline + phosphate + H(+) [RHEA:19513]

Sub-pathway: (N(omega)-L-arginino)succinate from L-aspartate and L-citrulline
Step 1 of 1: argininosuccinate synthase (EC 6.3.4.5). Genes: ASS1 (A0A6J0W1N6)
  L-citrulline + L-aspartate + ATP = 2-(N(omega)-L-arginino)succinate + AMP + diphosphate + H(+) [RHEA:10932]

Sub-pathway: L-arginine and fumarate from (N(omega)-L-arginino)succinate
Step 1 of 1: argininosuccinate lyase (EC 4.3.2.1). Genes: ASL (A0A6J0VWS0)
  2-(N(omega)-L-arginino)succinate = fumarate + L-arginine [RHEA:24020]

Sub-pathway: L-ornithine and urea from L-arginine
Step 1 of 1: arginase (EC 3.5.3.1). Genes: ARG1 (A0A6J0WPX3), ARG2 (A0A6J0X8B4)
  L-arginine + H2O = urea + L-ornithine [RHEA:20569]
